PpGpp biosynthesis in Motilimonas pumila

Class: Purine metabolism. Proteins placed by automatic annotation (unreviewed entries).

Sub-pathway: ppGpp from GDP
Step 1 of 1: guanosine-3',5'-bis(diphosphate) 3'-diphosphatase (EC 3.1.7.2). Genes: D1Z90_05395 (A0A418YH29)
  guanosine 3',5'-bis(diphosphate) + H2O = GDP + diphosphate + H(+) [RHEA:14253]

Sub-pathway: ppGpp from GTP
Step 2 of 2: guanosine-5'-triphosphate,3'-diphosphate diphosphatase (EC 3.6.1.40). Genes: gppA (D1Z90_03045, A0A418YIN0)
  guanosine 3'-diphosphate 5'-triphosphate + H2O = guanosine 3',5'-bis(diphosphate) + phosphate + H(+) [RHEA:13073]
